Folate biosynthesis - Methanomethylophilus alvi
KEGG pathway max00790
Organism: Methanomethylophilus alvi (Prokaryotes > Archaea > Thermoplasmatota > Methanomethylophilus)
Genes are placed on KEGG's reference pathway by orthology. The organism may not use every step.
Class: Metabolism > Metabolism of cofactors and vitamins

## Reactions
- 7,8-Dihydroneopterin => 6-(Hydroxymethyl)-7,8-dihydropterin. 7,8-Dihydroneopterin <=> Glycolaldehyde + 6-(Hydroxymethyl)-7,8-dihydropterin (R03504, EC 4.1.2.25). Catalysed by dihydroneopterin aldolase: MMALV_09990.
- 6-(Hydroxymethyl)-7,8-dihydropterin => 6-Hydroxymethyl-7,8-dihydropterin diphosphate. ATP + 6-(Hydroxymethyl)-7,8-dihydropterin <=> AMP + 6-Hydroxymethyl-7,8-dihydropterin diphosphate (R03503, EC 2.7.6.3). Catalysed by 2-amino-4-hydroxy-6-hydroxymethyldihydropteridine diphosphokinase: MMALV_08080.
- 6-(Hydroxymethyl)-7,8-dihydropterin => Dihydropteroate. 6-(Hydroxymethyl)-7,8-dihydropterin + 4-Aminobenzoate <=> Dihydropteroate + H2O (R03066, EC 2.5.1.15). Catalysed by dihydropteroate synthase: MMALV_14880.
- 6-Hydroxymethyl-7,8-dihydropterin diphosphate => Dihydropteroate. 6-Hydroxymethyl-7,8-dihydropterin diphosphate + 4-Aminobenzoate <=> Diphosphate + Dihydropteroate (R03067, EC 2.5.1.15). Catalysed by dihydropteroate synthase: MMALV_14880.
- Dihydropteroate => Dihydrofolate. ATP + Dihydropteroate + L-Glutamate <=> ADP + Orthophosphate + Dihydrofolate (R02237, EC 6.3.2.12, 6.3.2.17). Catalysed by dihydrofolate synthase / folylpolyglutamate synthase: MMALV_11520.
- 7,8-Dihydroneopterin 3'-triphosphate => 6-Carboxy-5,6,7,8-tetrahydropterin. 7,8-Dihydroneopterin 3'-triphosphate + H2O <=> 6-Carboxy-5,6,7,8-tetrahydropterin + Acetaldehyde + Triphosphate (R09959, EC 4.1.2.50). Catalysed by 6-pyruvoyltetrahydropterin/6-carboxytetrahydropterin synthase: MMALV_03730.
- 6-Carboxy-5,6,7,8-tetrahydropterin => 7-Carboxy-7-carbaguanine. 6-Carboxy-5,6,7,8-tetrahydropterin <=> 7-Carboxy-7-carbaguanine + Ammonia (R10002, EC 4.3.99.3). Catalysed by 7-carboxy-7-deazaguanine synthase: MMALV_03750.
- 7-Carboxy-7-carbaguanine => 7-Cyano-7-carbaguanine. 2 ATP + Ammonia + 7-Carboxy-7-carbaguanine <=> 2 AMP + 2 Diphosphate + 7-Cyano-7-carbaguanine (R09978, EC 6.3.4.20). Catalysed by 7-cyano-7-deazaguanine synthase: MMALV_03740.
- 7,8-Dihydroneopterin 3'-triphosphate => 6-Pyruvoyltetrahydropterin. 7,8-Dihydroneopterin 3'-triphosphate <=> 6-Pyruvoyltetrahydropterin + Triphosphate (R04286, EC 4.2.3.12). Catalysed by 6-pyruvoyltetrahydropterin/6-carboxytetrahydropterin synthase: MMALV_03730.
- GTP => 7,8-Dihydroneopterin 2',3'-cyclic phosphate. GTP + H2O <=> 7,8-Dihydroneopterin 2',3'-cyclic phosphate + Formate + Diphosphate (R10348, EC 3.5.4.39). Catalysed by GTP cyclohydrolase IV: MMALV_14310.
- 4-(beta-D-Ribofuranosyl)aniline 5'-phosphate + 6-Hydroxymethyl-7,8-dihydropterin diphosphate => N-[(7,8-Dihydropterin-6-yl)methyl]-4-(beta-D-ribofuranosyl)aniline 5'-phosphate. 6-Hydroxymethyl-7,8-dihydropterin diphosphate + 4-(beta-D-Ribofuranosyl)aniline 5'-phosphate <=> N-[(7,8-Dihydropterin-6-yl)methyl]-4-(beta-D-ribofuranosyl)aniline 5'-phosphate + Diphosphate (R10339, EC 2.5.1.105). Catalysed by 7,8-dihydropterin-6-yl-methyl-4-(beta-D-ribofuranosyl)aminobenzene 5'-phosphate synthase: MMALV_16860.
- Tetrahydrofolate <=> THF-L-glutamate. ATP + Tetrahydrofolate + L-Glutamate <=> ADP + Orthophosphate + THF-L-glutamate (R00942, EC 6.3.2.17). Catalysed by dihydrofolate synthase / folylpolyglutamate synthase: MMALV_11520.
- Chorismate => 4-Amino-4-deoxychorismate. Chorismate + L-Glutamine <=> 4-Amino-4-deoxychorismate + L-Glutamate (R01716, EC 2.6.1.85). Catalysed by para-aminobenzoate synthetase component II: MMALV_06360; para-aminobenzoate synthetase component I: MMALV_06370.
- 4-Amino-4-deoxychorismate => 4-Aminobenzoate. 4-Amino-4-deoxychorismate <=> 4-Aminobenzoate + Pyruvate (R05553, EC 4.1.3.38). Catalysed by 4-amino-4-deoxychorismate lyase: MMALV_06380.
- THF-polyglutamate <=> THF-polyglutamate. ATP + THF-polyglutamate(n) + L-Glutamate <=> ADP + Orthophosphate + THF-polyglutamate(n+1) (R04241, EC 6.3.2.17). Catalysed by dihydrofolate synthase / folylpolyglutamate synthase: MMALV_11520.

## Compounds on the reference map, across all species
GTP; Tetrahydrofolate; 5-Phospho-alpha-D-ribose 1-diphosphate; 4-Hydroxybenzoate; Chorismate; Glycolaldehyde; Dihydrobiopterin; Tetrahydrobiopterin; Dihydrofolate; Folate; 4-Aminobenzoate; Sepiapterin; Dihydropteroate; 5,6,7,8-Tetrahydromethanopterin; 6-(Hydroxymethyl)-7,8-dihydropterin; 2,5-Diamino-6-(5-phospho-D-ribosylamino)pyrimidin-4(3H)-one; Pyrimidodiazepine; 7,8-Dihydrobiopterin; THF-polyglutamate; 6-Pyruvoyltetrahydropterin; 6-Lactoyl-5,6,7,8-tetrahydropterin; 6-Hydroxymethyl-7,8-dihydropterin diphosphate; 7,8-Dihydroneopterin; 7,8-Dihydroneopterin 3'-triphosphate; Formamidopyrimidine nucleoside triphosphate; 2,5-Diaminopyrimidine nucleoside triphosphate; Molybdopterin; Dihydroneopterin phosphate; Neopterin; 7,8-Dihydromethanopterin; 2,5-Diamino-6-(5'-triphosphoryl-3',4'-trihydroxy-2'-oxopentyl)-amino-4-oxopyrimidine; Biopterin; THF-L-glutamate; 4-Amino-4-deoxychorismate; 4a-Hydroxytetrahydrobiopterin; 7-Cyano-7-carbaguanine; 7-Aminomethyl-7-carbaguanine; Molybdoenzyme molybdenum cofactor; Precursor Z; Tetrahydrosarcinapterin; Adenylated molybdopterin; Guanylyl molybdenum cofactor; 6-Carboxy-5,6,7,8-tetrahydropterin; 7-Carboxy-7-carbaguanine; L-threo-Tetrahydrobiopterin; 4-(beta-D-Ribofuranosyl)aniline 5'-phosphate; N-[(7,8-Dihydropterin-6-yl)methyl]-4-(beta-D-ribofuranosyl)aniline 5'-phosphate; 7,8-Dihydroneopterin 2'-phosphate; 7,8-Dihydroneopterin 2',3'-cyclic phosphate; 5,6,7,8-Tetrahydromonapterin; 7,8-Dihydromonapterin; 7,8-Dihydroxanthopterin; 7,8-Dihydromonapterin 3'-triphosphate; 4-(beta-D-Ribofuranosyl)phenol 5'-phosphate; (8S)-3',8-Cyclo-7,8-dihydroguanosine 5'-triphosphate; Cytidylyl molybdenum cofactor; Thio-molybdenum cofactor; 6-(1'-Hydroxy-2'-oxopropyl)-tetrahydropterin

## Related pathways
- Purine metabolism; Phenylalanine, tyrosine and tryptophan biosynthesis; One carbon pool by folate; Methane metabolism
